Organism: Oryza sativa Indica Group

Inferred computationally, by protein orthology, from the curated rice pathway; names of forms and residue numbers follow that pathway's proteins.

Steps (the source gives no order; links and order are inferred where one step's product is used by another):

1. Formation of partially active CDKA:CycD complex
Reaction: BGIOSGA007417 + CycD -> CDKA:CycD
Takes place in: nucleoplasm
Where:
  CycD = any of BGIOSGA029843, BGIOSGA030236, BGIOSGA030930, BGIOSGA028859
  CDKA:CycD = complex of BGIOSGA007417, CycD
Leads to: step 2, step 3

2. Formation of active Phospho-CDKA:CycD complex
Reaction: CDKA:CycD + ATP -> Phospho-CDKA:CycD + ADP
Takes place in: nucleoplasm
Enzyme or catalyst: CAK:CycH-1, cyclin-dependent protein serine/threonine kinase activity (EC 2.7.11.22)
Where:
  Phospho-CDKA:CycD = complex of CycD, phospho-BGIOSGA007417
  phospho-BGIOSGA007417: with phosphorylated residue
  CAK:CycH-1 = complex of Ghost homologue of CAK, BGIOSGA013521

3. Inactivation of CDKA:CycD complex by binding of CDK inhibitors
Reaction: KRP + CDKA:CycD -> CDKA:CycD:KRP
Takes place in: nucleoplasm
Where:
  KRP = any of KRP1, BGIOSGA021683, BGIOSGA011798, BGIOSGA031706, BGIOSGA011811
  CDKA:CycD:KRP = complex of KRP, CDKA:CycD

Genes (11): BGIOSGA007417, BGIOSGA011798, BGIOSGA011811, BGIOSGA013521, BGIOSGA021683, BGIOSGA028859, BGIOSGA029843, BGIOSGA030236, BGIOSGA030930, BGIOSGA031706, KRP1

Pathway: G1 phase
Plant Reactome R-OSI-9640760

Parent pathway: Mitosis